Organism: Stutzerimonas stutzeri A1501, genome GCF_000013785.1 (Gammaproteobacteria); 3 of 4 orthologous groups of one pathway present.

- CsgA, Curli fimbriae curlin subunit, CsgA/CsgB family (COG6058): PST_RS02030 (WP_011911628.1, 293 aa), PST_RS02035 (WP_013981531.1, 163 aa), PST_RS14340 (WP_017244042.1, 165 aa), PST_RS14345 (WP_011913964.1, 428 aa)
- CsgE, Type VIII secretion (curli biogenesis) periplasmic component CsgE (COG6060): PST_RS14325 (WP_011913960.1, 127 aa)
- CsgF, Type VIII secretion (curli biogenesis) assembly factor CsgF (COG6061): PST_RS14330 (WP_011913961.1, 138 aa)
Not found in this genome: CsgC (COG6059)

Pathway or system: Type VIII secretion system.
